Organism: Paraclostridium bifermentans DSM 14991, genome GCF_019916025.1 (Clostridia); 6 of 6 orthologous groups of one pathway present.

- RnfA, Na+-translocating ferredoxin:NAD+ oxidoreductase RNF, RnfA subunit (COG4657; EC 7.2.1.2): KXZ80_RS03105 (WP_021428592.1, 191 aa)
  2 reduced [2Fe-2S]-[ferredoxin] + Na(+)(in) + NAD(+) + H(+) = 2 oxidized [2Fe-2S]-[ferredoxin] + Na(+)(out) + NADH
- RnfB, Na+-translocating ferredoxin:NAD+ oxidoreductase RNF, RnfB subunit (COG2878; EC 7.2.1.2): KXZ80_RS03110 (WP_021432039.1, 323 aa), KXZ80_RS04830 (WP_021432325.1, 458 aa)
  2 reduced [2Fe-2S]-[ferredoxin] + Na(+)(in) + NAD(+) + H(+) = 2 oxidized [2Fe-2S]-[ferredoxin] + Na(+)(out) + NADH
- RnfC, Na+-translocating ferredoxin:NAD+ oxidoreductase  RNF, RnfC subunit (COG4656; EC 7.2.1.2): KXZ80_RS01750 (WP_173391677.1, 428 aa), KXZ80_RS03025 (WP_021432025.1, 1176 aa), KXZ80_RS03085 (WP_021432035.1, 444 aa)
  2 reduced [2Fe-2S]-[ferredoxin] + Na(+)(in) + NAD(+) + H(+) = 2 oxidized [2Fe-2S]-[ferredoxin] + Na(+)(out) + NADH
- RnfD, Na+-translocating ferredoxin:NAD+ oxidoreductase  RNF, RnfD subunit (COG4658; EC 7.2.1.2): KXZ80_RS03090 (WP_021432036.1, 326 aa)
  2 reduced [2Fe-2S]-[ferredoxin] + Na(+)(in) + NAD(+) + H(+) = 2 oxidized [2Fe-2S]-[ferredoxin] + Na(+)(out) + NADH
- RnfE, Na+-translocating ferredoxin:NAD+ oxidoreductase  RNF, RnfE subunit (COG4660; EC 7.2.1.2): KXZ80_RS03100 (WP_021432038.1, 198 aa)
  2 reduced [2Fe-2S]-[ferredoxin] + Na(+)(in) + NAD(+) + H(+) = 2 oxidized [2Fe-2S]-[ferredoxin] + Na(+)(out) + NADH
- RnfG, Na+-translocating ferredoxin:NAD+ oxidoreductase RNF, RnfG subunit (COG4659; EC 7.2.1.2): KXZ80_RS03095 (WP_021432037.1, 191 aa)
  2 reduced [2Fe-2S]-[ferredoxin] + Na(+)(in) + NAD(+) + H(+) = 2 oxidized [2Fe-2S]-[ferredoxin] + Na(+)(out) + NADH

Pathway or system: Na+-translocating Fd:NADH oxidoreductase.
